Organism: Rhizopus microsporus ATCC 52813. Proteins placed by automatic annotation (unreviewed entries).

Sub-pathway: CTP from cytidine
Step 1 of 3: uridine/cytidine kinase (EC 2.7.1.48). Genes: RHIMIDRAFT_99853 (A0A2G4SF40)
  uridine + ATP = UMP + ADP + H(+) [RHEA:16825]
  cytidine + ATP = CMP + ADP + H(+) [RHEA:24674]

Pathway: CTP biosynthesis via salvage pathway (pyrimidine metabolism) in Rhizopus microsporus ATCC 52813.
